Molybdopterin biosynthesis in Vulgatibacter incomptus DSM 27710

Genome GCF_001263175.1 (Myxococcota); 1 of 12 orthologous groups present.

- ThiF, Molybdopterin biosynthesis adenylyltransferase (COG0476; EC 2.7.7.80): AKJ08_RS10465 (WP_050726017.1, 216 aa), AKJ08_RS10475 (WP_050726019.1, 239 aa)
Not found in this genome: ModA (COG0725), ModB (COG4149), ModC (COG4148), MoaA (COG2896), MoaC (COG0315), MoaE (COG0314), MoaD (COG1977), MobA (COG0746), MobB (COG1763), MoeA (COG0303), MoaB (COG0521)
